NAD(+) biosynthesis in Planctopirus limnophila DSM 3776

Class: Cofactor biosynthesis. Proteins placed by automatic annotation (unreviewed entries).

Sub-pathway: iminoaspartate from L-aspartate (oxidase route)
Step 1 of 1: L-aspartate oxidase (EC 1.4.3.16). Genes: Plim_1270 (D5SUQ2)
  L-aspartate + O2 = iminosuccinate + H2O2 [RHEA:25876]

Sub-pathway: nicotinate D-ribonucleotide from quinolinate
Step 1 of 1: nicotinate-nucleotide diphosphorylase (carboxylating) (EC 2.4.2.19). Genes: Plim_0194 (D5SNB9)
  nicotinate beta-D-ribonucleotide + CO2 + diphosphate = quinolinate + 5-phospho-alpha-D-ribose 1-diphosphate + 2 H(+) [RHEA:12733]

Sub-pathway: deamido-NAD(+) from nicotinate D-ribonucleotide
Step 1 of 1: nicotinate-nucleotide adenylyltransferase (EC 2.7.7.18). Genes: nadD (Plim_0081, D5SML4)
  nicotinate beta-D-ribonucleotide + ATP + H(+) = deamido-NAD(+) + diphosphate [RHEA:22860]

Sub-pathway: NAD(+) from deamido-NAD(+) (L-Gln route)
Step 1 of 1: NAD(+) synthase (glutamine-hydrolyzing) (EC 6.3.5.1). Genes: nadE (Plim_3277, D5STR1)
  deamido-NAD(+) + L-glutamine + ATP + H2O = L-glutamate + AMP + diphosphate + NAD(+) + H(+) [RHEA:24384]

Not placed at a step:
Other members. Genes: Plim_1159 (D5SU09)
